UMP biosynthesis via de novo pathway in Simplicispira metamorpha

Class: Pyrimidine metabolism. Proteins placed by automatic annotation (unreviewed entries).

Sub-pathway: (S)-dihydroorotate from bicarbonate
Step 1 of 3: carbamoyl-phosphate synthase (glutamine-hydrolyzing) (EC 6.3.5.5); glutaminase (EC 3.5.1.2). Genes: carA (EV674_10938, A0A4R2NAW5)
  hydrogencarbonate + L-glutamine + 2 ATP + H2O = carbamoyl phosphate + L-glutamate + 2 ADP + phosphate + 2 H(+) [RHEA:18633]
  L-glutamine + H2O = L-glutamate + NH4(+) [RHEA:15889]
Step 1 of 3: carbamoyl-phosphate synthase (glutamine-hydrolyzing) (EC 6.3.5.5); carbamoyl-phosphate synthase (ammonia) (EC 6.3.4.16). Genes: carB (EV674_10939, A0A4R2NB38)
  hydrogencarbonate + L-glutamine + 2 ATP + H2O = carbamoyl phosphate + L-glutamate + 2 ADP + phosphate + 2 H(+) [RHEA:18633]
  hydrogencarbonate + NH4(+) + 2 ATP = carbamoyl phosphate + 2 ADP + phosphate + 2 H(+) [RHEA:18029]
Step 2 of 3: aspartate carbamoyltransferase (EC 2.1.3.2). Genes: pyrB (EV674_13127, A0A4R2N211)
  carbamoyl phosphate + L-aspartate = N-carbamoyl-L-aspartate + phosphate + H(+) [RHEA:20013]
Step 3 of 3: dihydroorotase (EC 3.5.2.3). Genes: pyrC (EV674_1124, A0A4R2N8Z8)
  (S)-dihydroorotate + H2O = N-carbamoyl-L-aspartate + H(+) [RHEA:24296]

Sub-pathway: orotate from (S)-dihydroorotate (quinone route)
Step 1 of 1: dihydroorotate dehydrogenase (quinone) (EC 1.3.5.2). Genes: pyrD (EV674_106122, A0A4R2NDW8)
  (S)-dihydroorotate + a quinone = orotate + a quinol [RHEA:30187]

Sub-pathway: UMP from orotate
Step 1 of 2: orotate phosphoribosyltransferase (EC 2.4.2.10). Genes: pyrE (EV674_1178, A0A4R2N6I8)
  orotidine 5'-phosphate + diphosphate = orotate + 5-phospho-alpha-D-ribose 1-diphosphate [RHEA:10380]
Step 2 of 2: orotidine-5'-phosphate decarboxylase (EC 4.1.1.23). Genes: pyrF (EV674_105145, A0A4R2NE30)
  orotidine 5'-phosphate + H(+) = UMP + CO2 [RHEA:11596]
